Organism: Prunus persica
Source: PpersicaCyc enzyme list, placed on PMN pathways by enzyme name (computationally predicted pathway/genome database)

Reactions in order:
1. H+ + pyruvate => acetaldehyde + CO2 (EC 4.1.1.1)
   enzyme: pyruvate decarboxylase, encoded by Prupe.6G054000, Prupe.6G280800, Prupe.4G058300

Genes (3): Prupe.6G054000, Prupe.6G280800, Prupe.4G058300

The pathway described above is: acetaldehyde biosynthesis II

Identifier: PWY-6330
Synonyms: PDH-bypass; ligt-dark transition acetaldehyde biosynthesis
Pathway class: Acetaldehyde Biosynthesis; Phytoalexin Biosynthesis
Expected taxonomic range: Viridiplantae
Expected taxonomic range: Viridiplantae
References: PMID 19698964, 16666209, 16665586, 19538397

Summary (from the reference record of this pathway):
Acetaldehyde is one of the products that are released by plants into the atmosphere. This compound is reactive and of immense interest to atmospheric chemists, who are not able to account for large amounts of biogenic acetaldehyde [PMID 19538397]. Two models that explain the biosynthesis of acetaldehyde have been proposed. According to the model depicted here, which is related to light-dark transition, acetaldehyde is produced as a correction for imbalance in the cytosolic and mitochondrial pyruvate concentrations. This pathway premises on the hypothesis that the acetaldehyde is synthesized in the leaf itself by the action of tissue localized pyruvate decarboxylase, which is usually present in the leaf veins and petioles [PMID 19698964]. This pathway is similar to the (pyruvate dehydrogenase) PDH-bypass pathway for acetaldehyde that has been studied in the context of pollen development.
